L-histidine biosynthesis in Geobacillus subterraneus

Class: Amino-acid biosynthesis. Proteins placed by automatic annotation (unreviewed entries).

Sub-pathway: L-histidine from 5-phospho-alpha-D-ribose 1-diphosphate
Step 1 of 9: ATP phosphoribosyltransferase (EC 2.4.2.17). Genes: hisG (GsuE55_24090, A0A679FV46)
  1-(5-phospho-beta-D-ribosyl)-ATP + diphosphate = 5-phospho-alpha-D-ribose 1-diphosphate + ATP [RHEA:18473]
Step 3 of 9: phosphoribosyl-AMP cyclohydrolase (EC 3.5.4.19); phosphoribosyl-ATP diphosphatase (EC 3.6.1.31). Genes: hisI (GsuE55_24020, A0A679FR80)
  1-(5-phospho-beta-D-ribosyl)-5'-AMP + H2O = 1-(5-phospho-beta-D-ribosyl)-5-[(5-phospho-beta-D-ribosylamino)methylideneamino]imidazole-4-carboxamide [RHEA:20049]
  1-(5-phospho-beta-D-ribosyl)-ATP + H2O = 1-(5-phospho-beta-D-ribosyl)-5'-AMP + diphosphate + H(+) [RHEA:22828]
Step 4 of 9: 1-(5-phosphoribosyl)-5-[(5-phosphoribosylamino)methylideneamino]imidazole-4-carboxamide isomerase (EC 5.3.1.16). Genes: hisA (GsuE55_24040, A0A679G0T0)
  1-(5-phospho-beta-D-ribosyl)-5-[(5-phospho-beta-D-ribosylamino)methylideneamino]imidazole-4-carboxamide = 5-[(5-phospho-1-deoxy-D-ribulos-1-ylimino)methylamino]-1-(5-phospho-beta-D-ribosyl)imidazole-4-carboxamide [RHEA:15469]
Step 5 of 9: imidazole glycerol-phosphate synthase (EC 4.3.2.10). Genes: hisF (GsuE55_24030, A0A679FNL5)
  5-[(5-phospho-1-deoxy-D-ribulos-1-ylimino)methylamino]-1-(5-phospho-beta-D-ribosyl)imidazole-4-carboxamide + L-glutamine = D-erythro-1-(imidazol-4-yl)glycerol 3-phosphate + 5-amino-1-(5-phospho-beta-D-ribosyl)imidazole-4-carboxamide + L-glutamate + H(+) [RHEA:24793]
Step 5 of 9: imidazole glycerol-phosphate synthase (EC 4.3.2.10); glutaminase (EC 3.5.1.2). Genes: hisH (GsuE55_24050, A0A679FLV9)
  5-[(5-phospho-1-deoxy-D-ribulos-1-ylimino)methylamino]-1-(5-phospho-beta-D-ribosyl)imidazole-4-carboxamide + L-glutamine = D-erythro-1-(imidazol-4-yl)glycerol 3-phosphate + 5-amino-1-(5-phospho-beta-D-ribosyl)imidazole-4-carboxamide + L-glutamate + H(+) [RHEA:24793]
  L-glutamine + H2O = L-glutamate + NH4(+) [RHEA:15889]
Step 6 of 9: imidazoleglycerol-phosphate dehydratase (EC 4.2.1.19). Genes: hisB (GsuE55_24070, A0A679FXN4)
  D-erythro-1-(imidazol-4-yl)glycerol 3-phosphate = 3-(imidazol-4-yl)-2-oxopropyl phosphate + H2O [RHEA:11040]
Step 7 of 9: histidinol-phosphate transaminase (EC 2.6.1.9). Genes: hisC (GsuE55_06660, A0A679FJC6)
  L-histidinol phosphate + 2-oxoglutarate = 3-(imidazol-4-yl)-2-oxopropyl phosphate + L-glutamate [RHEA:23744]
Step 8 of 9: histidinol-phosphatase (EC 3.1.3.15). Genes: GsuE55_06160 (A0A679FJ86), hisK (GsuE55_00620, A0A679FJZ2)
  L-histidinol phosphate + H2O = L-histidinol + phosphate [RHEA:14465]
Step 9 of 9: histidinol dehydrogenase (EC 1.1.1.23). Genes: hisD (GsuE55_24080, A0A679FSH7)
  L-histidinol + 2 NAD(+) + H2O = L-histidine + 2 NADH + 3 H(+) [RHEA:20641]

Not placed at a step:
Other members. Genes: hisZ (GsuE55_24100, A0A679FTK1)
